Organism: Homo sapiens
Evidence: text mining, prediction, high-throughput screens or automatic expansion of pathway diagrams; not curated as such by hand

Text-mined or predicted regulation:
Transcription factors without a cited paper, each regulates transcription of [this gene product]: CTCF [ENCODE-proximal, PAZAR, DoRothEA confidence D]; E2F4 [ARACNe-GTEx, PAZAR, DoRothEA confidence D]; ESR1, MITF, TFAP2C, ZNF263 [PAZAR, DoRothEA confidence D]; RAD21 [ENCODE-proximal]; ZBTB33 [HOCOMOCO, JASPAR, ReMap, DoRothEA confidence C]

Target: CENPB
Identifier: P07199
Protein name: Major centromere autoantigen B